S-adenosylmethioninamine biosynthesis in Rasamsonia emersonii CBS 393.64

Class: Amine and polyamine biosynthesis. Proteins placed by automatic annotation (unreviewed entries).

Other members. Genes: T310_9813 (A0A0F4YEZ6)
